EMBL GEMs Bacillus krulwichiae AM31D, a genome-scale metabolic model of Bacillus krulwichiae AM31D: subsystems with one or two reactions
The model file names no subsystems; reactions are grouped by the subsystem or pathway that their identifiers have in BiGG, VMH, KEGG or MetaCyc, so a group may be only a fragment of its pathway.

Glycolysis
- ATP + 2 H+ + 2-Dehydro-D-gluconate => ADP + 6-Phospho-2-dehydro-D-gluconate in the cytosol. Dehydrogluconokinase (EC 2.7.1.13), no gene assigned.
- Nicotinamide adenine dinucleotide phosphate - reduced + 6-Phospho-2-dehydro-D-gluconate <=> 6-Phospho-D-gluconate + 2 H+ + Nicotinamide adenine dinucleotide phosphate in the cytosol. Phosphogluconate 2 dehydrogenase (EC 1.1.1.43), encoded by WP_066151038.1.

Benzoate degradation
- Coenzyme A + 3-Oxoadipyl-CoA => Acetyl-CoA + Succinyl-CoA in the cytosol. 3-oxoadipyl-CoA thiolase (EC 2.3.1.174), encoded by WP_066152048.1 or WP_066158823.1 or WP_066160706.1.

Urea cycle and metabolism of amino groups
- 4-Aminobutanal + H2O + Nicotinamide adenine dinucleotide phosphate => 4-Aminobutanoate + 2 H+ + Nicotinamide adenine dinucleotide phosphate - reduced in the cytosol. 4-Aminobutyraldehyde:NAD+ oxidoreductase (EC 1.2.1.3), encoded by WP_066149310.1.

Vitamins & Cofactor Biosynthesis
- Acyl carrier protein + H2O => Apoprotein + H+ + Pantetheine 4'-phosphate in the cytosol. [acyl-carrier-protein] phosphodiesterase (EC 3.1.4.14), encoded by WP_066154304.1 or WP_066154811.1.

Propanoate metabolism
- ATP + Coenzyme A + Propionate (n-C3:0) => AMP + Propanoyl-CoA + Diphosphate in the cytosol. Acetyl-CoA synthase (propionate) (EC 6.2.1.17), encoded by WP_066153555.1 or WP_066155942.1.
- ATP + Bicarbonate + Propanoyl-CoA => ADP + H+ + (S)-Methylmalonyl-CoA + Phosphate in the cytosol. Propionyl-CoA carboxylase (EC 6.4.1.3), encoded by WP_066152950.1.

Alternate Carbon, Butanediol Metabolism
- Coenzyme A + Nicotinamide adenine dinucleotide + R Acetoin => Acetaldehyde + Acetyl-CoA + H+ + Nicotinamide adenine dinucleotide - reduced in the cytosol. Acetoin dehydrogenase, encoded by (WP_066153558.1 and WP_066153561.1 and WP_066153643.1) or (WP_066160950.1 and WP_084372498.1 and WP_084372500.1 and WP_085449860.1).

Purine metabolism (De novo)
- 5-amino-1-(5-phospho-D-ribosyl)imidazole + ATP + CO2 + H2O => 5-amino-1-(5-phospho-D-ribosyl)imidazole-4-carboxylate + ADP + 2 H+ + Phosphate in the cytosol. Phosphoribosylaminoimidazole carboxylase  ATP dependent, encoded by WP_066158524.1 and WP_066158526.1.

Stickland Reaction
- 2-Oxoglutarate + D-Alanine <=> D-Glutamate + Pyruvate in the cytosol. D-alanine transaminase (EC 2.6.1.21), encoded by WP_066160775.1.

1 2 Propanediol Catabolism
- H+ + Nicotinamide adenine dinucleotide - reduced + Propanal <=> Nicotinamide adenine dinucleotide + 1-Propanol in the cytosol. Alcohol dehydrogenase Propanal (EC 1.1.1.202), encoded by WP_066152591.1.
- Coenzyme A + Nicotinamide adenine dinucleotide + Propanal <=> H+ + Nicotinamide adenine dinucleotide - reduced + Propanoyl-CoA in the cytosol. Methylmalonate-semialdehyde dehydrogenase (propanol) (EC 1.2.1.87), no gene assigned.

Redox Metabolism
- Hydrogen peroxide + Methanol => Formaldehyde + 2 H2O in the cytosol. Peroxidase (multiple substrates) (EC 1.11.1.7), encoded by WP_066158105.1.
- Formaldehyde + H2O + Nicotinamide adenine dinucleotide => Formate + 2 H+ + Nicotinamide adenine dinucleotide - reduced in the cytosol. Aldehyde dehydrogenase  formaldehyde  NAD (EC 1.2.1.46), encoded by WP_066152133.1 or WP_066157073.1.

ATP-driven transport
- ATP [cytosol] + H2O [cytosol] + L-Arginine [extracellular space] => ADP [cytosol] + L-Arginine [cytosol] + H+ [cytosol] + Phosphate [cytosol]. L-arginine transport via ABC system (EC 3.6.3.21), encoded by WP_066153838.1 and WP_066153841.1 and WP_066153844.1.

Glycine, serine and threonine metabolism
- Betaine aldehyde + H2O + Nicotinamide adenine dinucleotide => Glycine betaine + 2 H+ + Nicotinamide adenine dinucleotide - reduced in the cytosol. Betaine-aldehyde dehydrogenase (EC 1.2.1.8), encoded by WP_066158191.1 or WP_066158771.1.
- Glycine + H+ + Lipoylprotein => CO2 + S Aminomethyldihydrolipoylprotein in the cytosol. Glycine-cleavage complex (EC 1.4.4.2), encoded by WP_066160782.1 and WP_066160784.1.

Alternate Carbon and Nitrogen source, Amines and Polyamines Metabolism
- Betaine aldehyde + H2O + Nicotinamide adenine dinucleotide phosphate => Glycine betaine + 2 H+ + Nicotinamide adenine dinucleotide phosphate - reduced in the cytosol. Betaine-aldehyde dehydrogenase (EC 1.2.1.8), encoded by WP_066158191.1 or WP_066158771.1.
- H2O + Choline sulfate => Choline + H+ + Sulfate in the cytosol. CHOLINE-SULFATASE-RXN (EC 3.1.6.6), encoded by WP_066158613.1.

Starch and sucrose metabolism
- H2O + Cellobiose => 2 D-Glucose in the cytosol. Beta-glucosidase (EC 3.2.1.74), encoded by WP_066151939.1.
- H2O + Maltose => 2 D-Glucose in the cytosol. Alpha glucosidase (EC 3.2.1.20), encoded by WP_066150918.1 or WP_066157835.1.

Aromatic Compounds Degradation, Toluene Pathway
- O2 + Catechol => 2-Hydroxymuconate semialdehyde in the cytosol. Catechol 2 3 dioxygenase (EC 1.13.11.2), encoded by WP_066152321.1.
- H2O + 2-Hydroxymuconate semialdehyde => Formate + 2 H+ + 2-Oxopent-4-enoate in the cytosol. 2 hydroxymuconic semi aldehyde (EC 3.7.1.9), encoded by WP_066152327.1.

Cellulose Metabolism
- 2 H2O + Cellulose (n=6 repeating units) => 3 Cellobiose in the cytosol. Celluase, no gene assigned.

Other Amino Acid Metabolism
- Choline + Nicotinamide adenine dinucleotide => Betaine aldehyde + H+ + Nicotinamide adenine dinucleotide - reduced in the cytosol. Choline dehydrogenase (EC 1.1.1.1), encoded by WP_066152591.1.
- D-Alanine + H2O + O2 => Hydrogen peroxide + Ammonium + Pyruvate in the cytosol. D amino acid oxidase (EC 1.4.3.3), encoded by WP_066153795.1.

Folate biosynthesis
- Dihydroneopterin => Glycolaldehyde + 2 Amino 4 hydroxy 6 hydroxymethyl 7 8 dihydropteridine in the cytosol. Dihydroneopterin aldolase, encoded by WP_066159698.1.
- 4-Aminobenzoate + 2 Amino 4 hydroxy 6 hydroxymethyl 7 8 dihydropteridine => Dihydropteroate + H2O in the cytosol. Dihydropteroate synthase, encoded by WP_066159701.1.

Riboflavin metabolism
- GTP + 3 H2O => Formate + 2 H+ + Diphosphate + 2 5 Diamino 6 hydroxy 4 5 phosphoribosylamino pyrimidine in the cytosol. GTP cyclohydrolase II, encoded by WP_066151272.1 or WP_066151819.1.
- H+ + H2O + 2 5 Diamino 6 hydroxy 4 5 phosphoribosylamino pyrimidine => 5-Amino-6-(5'-phosphoribosylamino)uracil + Ammonium in the cytosol. Diaminohydroxyphosphoribosylaminopyrimidine deaminase, encoded by WP_066151678.1.

Methane metabolism
- Formate + Nicotinamide adenine dinucleotide => CO2 + Nicotinamide adenine dinucleotide - reduced in the cytosol. Formate dehydrogenase (EC 1.2.1.2), encoded by WP_066151769.1 and WP_066156109.1.

One carbon pool by folate
- 5,6,7,8-Tetrahydrofolate + S Aminomethyldihydrolipoylprotein => 5,10-Methylenetetrahydrofolate + Ammonium + Dihydrolipolprotein in the cytosol. Glycine cleavage complex (EC 2.1.2.10), encoded by WP_066160786.1.

Glyoxylate and dicarboxylate metabolism
- Glycine + H2O + O2 => Glyoxylate + Hydrogen peroxide + Ammonium in the cytosol. Glycine oxidase (EC 1.4.3.19, 1.4.3.3), encoded by WP_066153795.1.
- Glyoxylate + H2O + Nicotinamide adenine dinucleotide => 2 H+ + Nicotinamide adenine dinucleotide - reduced + Oxalate in the cytosol. Glyoxylate oxidase, encoded by WP_066149310.1 or WP_066152133.1 or WP_066157073.1.

Glutathione metabolism
- 2 Reduced glutathione + Hydrogen peroxide => Oxidized glutathione + 2 H2O in the cytosol. Glutathione peridoxase (EC 1.11.1.9), encoded by WP_066157828.1.

Nitrite metabolism
- 2 H+ + Nicotinamide adenine dinucleotide - reduced + Hydroxylamine => H2O + Nicotinamide adenine dinucleotide + Ammonium in the cytosol. Hydroxylamine reductase (EC 1.7.99.1), encoded by WP_066151179.1.

Terpenoid backbone biosynthesis
- Hydroxymethylglutaryl CoA => Acetoacetate + Acetyl-CoA in the cytosol. Hydroxymethylglutaryl-CoA lyase (EC 4.1.3.4), encoded by WP_066150826.1 or WP_066155951.1.

Glycine, serine, alanine, and threonine metabolism
- L-Homoserine + Nicotinamide adenine dinucleotide <=> L-Aspartate 4-semialdehyde + H+ + Nicotinamide adenine dinucleotide - reduced in the cytosol. HSDx (EC 1.1.1.3), encoded by WP_066151375.1 or WP_066155729.1.

Citrate cycle (TCA cycle)
- Isocitrate + Nicotinamide adenine dinucleotide <=> 2-Oxoglutarate + CO2 + Nicotinamide adenine dinucleotide - reduced in the cytosol. Isocitrate dehydrogenase (NAD) (EC 1.1.1.41), encoded by WP_066152577.1.

Central Metabolism
- Myo-Inositol + Nicotinamide adenine dinucleotide => H+ + Nicotinamide adenine dinucleotide - reduced + 2-Inosose in the cytosol. Inositol 2-dehydrogenase (EC 1.1.1.18), encoded by WP_066150888.1 or WP_066150951.1.
- Acetoacetate + Succinyl-CoA => Acetoacetyl-CoA + Succinate in the cytosol. 3-oxoacid CoA-transferase (Succinyl-CoA: acetoacetate) (EC 2.8.3.5), encoded by WP_066160698.1 or (WP_066149177.1 and WP_066158818.1) or (WP_066158818.1 and WP_066158820.1) or (WP_066158818.1 and WP_066160702.1) or (WP_066160698.1 and WP_066160702.1).

Channel-type facilitator
- Potassium [cytosol] + H+ [extracellular space] => H+ [cytosol] + Potassium [extracellular space]. Potassium transport out via proton antiport, encoded by WP_066155558.1 or WP_066155561.1 or WP_066159233.1 or WP_066159239.1 or WP_066159244.1 or WP_066159247.1.

Photosynthesis
- H+ + Nicotinamide adenine dinucleotide phosphate - reduced + 0.5 O2 => H2O + Nicotinamide adenine dinucleotide phosphate in the cytosol. Mehler reaction (EC 1.6.3.2), encoded by WP_066151396.1.

Nicotinate and nicotinamide metabolism
- H+ + Nicotinate + 5-Phospho-alpha-D-ribose 1-diphosphate => Nicotinate D-ribonucleotide + Diphosphate in the cytosol. NAPRTase (EC 2.4.2.11), encoded by WP_066154395.1.

Other
- H+ + Ammonia <=> Ammonium in the cytosol. Ammomnium proton dissociation, spontaneous (no gene).

Biomass and maintenance functions
- ATP + H2O => ADP + H+ + Phosphate in the cytosol. Nucleoside-triphosphatase (ATP) (EC 3.6.4.9), encoded by WP_066150341.1 or WP_066155488.1 or WP_066159723.1.
- ATP + H2O => ADP + H+ + Phosphate in the cytosol. ATP maintenance requirement (EC 3.6.1.15, 3.6.1.3, 3.6.1.5), spontaneous (no gene).

Nitrate Reduction Pathway
- 5 H+ + Nitrite + 2 Ferredoxin (reduced form 4:2) => H2O + 2 Ferredoxin (oxidized form 4:2) + Hydroxylamine in the cytosol. Nitrite Reductase (hydroxylamine forming), no gene assigned.

TCA cycle
- ATP + Bicarbonate + Pyruvate => ADP + H+ + Oxaloacetate + Phosphate in the cytosol. Pyruvate carboxylase (EC 6.4.1.1), encoded by WP_066150607.1 or WP_066155957.1.

Respiration
- ATP + Diphosphate => ADP + Inorganic triphosphate in the cytosol. Polyphosphate kinase, encoded by WP_066160866.1 or WP_084372158.1.

Vitamins and Cofactor Biosynthesis
- D-4'-Phosphopantothenate + CTP + L-Cysteine => N-((R)-4-Phosphopantothenoyl)-L-cysteine + CDP + H+ + Phosphate in the cytosol. Phosphopantothenate-cysteine ligase (EC 6.3.2.5), encoded by WP_066150363.1.

Putative Transporters
- H+ [extracellular space] + Phenylpropanoate [extracellular space] <=> H+ [cytosol] + Phenylpropanoate [cytosol]. 3-phenylpropionate transport via proton symport, reversible, encoded by WP_066160250.1.

Starch metabolism
- 399 H2O + Pullulan (n=1200 repeat units, alpha-1,4 and alph-1,6 bounds) => 400 Maltotriose in the extracellular space. Pullulane hydrolysis by alpha-1,6 pullulanase and ?, encoded by WP_066158925.1.

Raffinose Metabolism
- H2O + Raffinose => D-Fructose + Melibiose in the cytosol. Raffinose hydrolyzing enzyme (EC 3.2.1.26), encoded by WP_084372069.1 or WP_084372488.1 or WP_085449780.1.

Secondary transporters
- H+ [extracellular space] + D-Sorbitol [extracellular space] => H+ [cytosol] + D-Sorbitol [cytosol]. D sorbitol transport in via proton symport, no gene assigned.

Glycogen and sucrose metabolism
- H2O + Sucrose 6-phosphate => Phosphate + Sucrose in the cytosol. Sucrose-phosphate phosphatase (EC 3.1.3.24), no gene assigned.

Oxidoreduction of electron transfer metabolites
- H+ + Nicotinamide adenine dinucleotide phosphate - reduced + Succinyl-CoA <=> Coenzyme A + Nicotinamide adenine dinucleotide phosphate + Succinic semialdehyde in the cytosol. Succinyl-coA reductase (NADPH) (EC 1.2.1.76), encoded by WP_066158771.1.

SUCC transport
- ATP [cytosol] + H2O [cytosol] + Succinate [extracellular space] => ADP [cytosol] + H+ [cytosol] + Phosphate [cytosol] + Succinate [cytosol]. Succinate transport via ABC system, encoded by WP_084372419.1.

Thiamine metabolism
- H2O + Thiamin => 4-Amino-5-hydroxymethyl-2-methylpyrimidine + 4-Methyl-5-(2-hydroxyethyl)-thiazole + H+ in the cytosol. Thiaminase (EC 3.5.99.2), encoded by WP_066151300.1.

Tryptophan metabolism
- 2-Oxoglutarate + L-Tryptophan <=> L-Glutamate + Indolepyruvate in the cytosol. Tryptophan transaminase (EC 2.6.1.27), encoded by WP_066157116.1 or WP_066161039.1.

UREA CYCLE
- 2 H+ + H2O + Urea => CO2 + 2 Ammonium in the cytosol. Urease (EC 3.5.1.5), encoded by WP_066154950.1 and WP_066154953.1 and WP_066154956.1.